# Protein modification > acetylation > NatC N-terminal acetylase complex > auxiliary component NAA35

Organism: Lactuca sativa
Source: MapMan bin assignment (PLAZA 5.0)

Genes assigned to this bin (1):
- Lsat_1_v5_gn_8_61061

Identifier: 18.2.3.2
Parent bin: Protein modification > acetylation > NatC N-terminal acetylase complex
